Organism: Oryza alta
Source: MapMan bin assignment (PLAZA 5.0)

Genes assigned to this bin (7):
GWHGAZTO066890, GWHGAZTO069757, GWHGAZTO016437, GWHGAZTO018231, GWHGAZTO015059, GWHGAZTO062720, GWHGAZTO068199

MapMan bin: Cell cycle organisation > cell cycle control > cyclin-dependent regulation > cyclin activities > cyclin (CYCT)
Identifier: 13.1.1.1.9
Parent bin: Cell cycle organisation > cell cycle control > cyclin-dependent regulation > cyclin activities
